Pathway: Lysine biosynthesis - Croceimicrobium hydrocarbonivorans
KEGG pathway chyd00300
Organism: Croceimicrobium hydrocarbonivorans (Prokaryotes > Bacteria > Bacteroidota > Croceimicrobium)
Projected from a reference pathway through KEGG orthologs, so not all of it need apply to this organism.
Class: Metabolism > Amino acid metabolism

## Lysine biosynthesis, succinyl-DAP pathway, aspartate => lysine (module M00016, partly present)
Step 1: L-Aspartate => 4-Phospho-L-aspartate. ATP + L-Aspartate <=> ADP + 4-Phospho-L-aspartate (R00480, EC 2.7.2.4). Catalysed by aspartate kinase: H4K34_03940.
Step 2: 4-Phospho-L-aspartate => L-Aspartate 4-semialdehyde. L-Aspartate 4-semialdehyde + Orthophosphate + NADP+ <=> 4-Phospho-L-aspartate + NADPH + H+ (R02291, EC 1.2.1.11). Catalysed by aspartate-semialdehyde dehydrogenase: H4K34_08940.
Step 3: L-Aspartate 4-semialdehyde => (2S,4S)-4-Hydroxy-2,3,4,5-tetrahydrodipicolinate. L-Aspartate 4-semialdehyde + Pyruvate <=> (2S,4S)-4-Hydroxy-2,3,4,5-tetrahydrodipicolinate + H2O (R10147, EC 4.3.3.7). Catalysed by 4-hydroxy-tetrahydrodipicolinate synthase: H4K34_17200.
Step 4: (2S,4S)-4-Hydroxy-2,3,4,5-tetrahydrodipicolinate => 2,3,4,5-Tetrahydrodipicolinate. 2,3,4,5-Tetrahydrodipicolinate + NAD+ + H2O <=> (2S,4S)-4-Hydroxy-2,3,4,5-tetrahydrodipicolinate + NADH + H+ (R04198, EC 1.17.1.8). Catalysed by 4-hydroxy-tetrahydrodipicolinate reductase: dapB (H4K34_16680). Alternatively: 2,3,4,5-Tetrahydrodipicolinate + NADP+ + H2O <=> (2S,4S)-4-Hydroxy-2,3,4,5-tetrahydrodipicolinate + NADPH + H+ (R04199, EC 1.17.1.8). Catalysed by 4-hydroxy-tetrahydrodipicolinate reductase: dapB.
Step 5: 2,3,4,5-Tetrahydrodipicolinate => N-Succinyl-2-L-amino-6-oxoheptanedioate. Succinyl-CoA + 2,3,4,5-Tetrahydrodipicolinate + H2O <=> CoA + N-Succinyl-2-L-amino-6-oxoheptanedioate (R04365, EC 2.3.1.117). Catalysed by 2,3,4,5-tetrahydropyridine-2,6-dicarboxylate N-succinyltransferase: H4K34_02135.
Step 6: N-Succinyl-2-L-amino-6-oxoheptanedioate <=> N-Succinyl-LL-2,6-diaminoheptanedioate. Reaction R04475. No gene is listed for this step.
Step 7: N-Succinyl-LL-2,6-diaminoheptanedioate => LL-2,6-Diaminoheptanedioate. Reaction R02734. No gene is listed for this step.
Step 8: LL-2,6-Diaminoheptanedioate <=> meso-2,6-Diaminoheptanedioate (R02735, EC 5.1.1.7). Catalysed by diaminopimelate epimerase: H4K34_14705.
Step 9: meso-2,6-Diaminoheptanedioate => L-Lysine. meso-2,6-Diaminoheptanedioate <=> L-Lysine + CO2 (R00451, EC 4.1.1.20). Catalysed by diaminopimelate decarboxylase: lysA (H4K34_03955).

## Further reactions
- meso-2,6-Diaminoheptanedioate => UDP-N-acetylmuramoyl-L-alanyl-gamma-D-glutamyl-meso-2,6-diaminopimelate. ATP + UDP-N-acetylmuramoyl-L-alanyl-D-glutamate + meso-2,6-Diaminoheptanedioate <=> ADP + Orthophosphate + UDP-N-acetylmuramoyl-L-alanyl-gamma-D-glutamyl-meso-2,6-diaminopimelate (R02788, EC 6.3.2.13). Catalysed by UDP-N-acetylmuramoyl-L-alanyl-D-glutamate--2,6-diaminopimelate ligase: H4K34_05880.
- UDP-N-acetylmuramoyl-L-alanyl-gamma-D-glutamyl-meso-2,6-diaminopimelate => UDP-N-acetylmuramoyl-L-alanyl-D-glutamyl-6-carboxy-L-lysyl-D-alanyl-D-alanine. ATP + UDP-N-acetylmuramoyl-L-alanyl-gamma-D-glutamyl-meso-2,6-diaminopimelate + D-Alanyl-D-alanine <=> ADP + Orthophosphate + UDP-N-acetylmuramoyl-L-alanyl-D-glutamyl-6-carboxy-L-lysyl-D-alanyl-D-alanine (R04617, EC 6.3.2.10). Catalysed by Alr-MurF fusion protein: H4K34_10555; UDP-N-acetylmuramoyl-tripeptide--D-alanyl-D-alanine ligase: murF (H4K34_04400).
- L-Homoserine <=> L-Aspartate 4-semialdehyde. L-Homoserine + NAD+ <=> L-Aspartate 4-semialdehyde + NADH + H+ (R01773, EC 1.1.1.3). Catalysed by homoserine dehydrogenase: H4K34_08005.
- L-Homoserine <=> L-Aspartate 4-semialdehyde. L-Homoserine + NADP+ <=> L-Aspartate 4-semialdehyde + NADPH + H+ (R01775, EC 1.1.1.3). Catalysed by homoserine dehydrogenase: H4K34_08005.
